One subsystem of EMBL GEMs Microbulbifer agarilyticus GP101, a genome-scale metabolic model of Microbulbifer agarilyticus GP101: 4 reactions and 2 genes.
The model file names no subsystems; reactions are grouped by the subsystem or pathway that their identifiers have in BiGG, VMH, KEGG or MetaCyc, so a group may be only a fragment of its pathway.

1. Acetyl CoA C acyltransferase  decanoyl CoA, EC 2.3.1.16
   Acetyl-CoA + Decanoyl CoA <=> 3-Oxododecanoyl-CoA + Coenzyme A  (cytosol)

2. Acetyl CoA C acyltransferase  dodecanoyl CoA
   Acetyl-CoA + Dodecanoyl CoA n C120CoA <=> 3-Oxotetradecanoyl-CoA + Coenzyme A  (cytosol)

3. Acyl CoA dehydrogenase  decanoyl CoA, EC 1.1.1, 1.3.99.3
   Nicotinamide adenine dinucleotide + Decanoyl CoA <=> Trans-Dec-2-enoyl-CoA + H+ + Nicotinamide adenine dinucleotide - reduced  (cytosol)
   Genes: WP_077404083.1 or WP_077404756.1

4. Acyl CoA dehydrogenase  dodecanoyl CoA
   Nicotinamide adenine dinucleotide + Dodecanoyl CoA n C120CoA <=> H+ + Nicotinamide adenine dinucleotide - reduced + Trans Dodec 2 enoyl CoA  (cytosol)
   Genes: WP_077404083.1 or WP_077404756.1

Subsystem: Lipids